Cobalamine/B12 biosynthesis in Geosporobacter ferrireducens IRF9

Genome GCF_001750685.1 (Clostridia); 20 of 24 orthologous groups present.

- CysG, Uroporphyrinogen-III C-methyltransferase (COG0007; EC 2.1.1.107): Gferi_RS24300 (WP_069980704.1, 505 aa)
  uroporphyrinogen III + 2 S-adenosyl-L-methionine = precorrin-2 + 2 S-adenosyl-L-homocysteine + H(+)
- CobF, Precorrin-2 methylase (COG2243; EC 2.1.1.130): Gferi_RS24260 (WP_069980696.1, 236 aa)
  precorrin-2 + S-adenosyl-L-methionine = precorrin-3A + S-adenosyl-L-homocysteine + H(+)
- CobJ, Precorrin-3B methylase (COG1010; EC 2.1.1.131): Gferi_RS24280 (WP_069980700.1, 246 aa)
  precorrin-3B + S-adenosyl-L-methionine = precorrin-4 + S-adenosyl-L-homocysteine + 3 H(+)
- CobM, Precorrin-4 methylase (COG2875; EC 2.1.1.133;EC 2.1.1.271): Gferi_RS24265 (WP_069980697.1, 250 aa)
  precorrin-4 + S-adenosyl-L-methionine = precorrin-5 + S-adenosyl-L-homocysteine; Co-precorrin-4 + S-adenosyl-L-methionine = Co-precorrin-5A + S-adenosyl-L-homocysteine + H(+)
- CobK, Precorrin-6x reductase (COG2099; EC 1.3.1.54): Gferi_RS24285 (WP_069980701.1, 261 aa)
  precorrin-6B + NADP(+) = precorrin-6A + NADPH + 2 H(+)
- CobL, Precorrin-6B methylase 1 (COG2241; EC 2.1.1.132): Gferi_RS24250 (WP_069980694.1, 212 aa)
  precorrin-6B + 2 S-adenosyl-L-methionine = precorrin-8X + 2 S-adenosyl-L-homocysteine + CO2 + 3 H(+)
- CobL, Precorrin-6B methylase 2 (COG2242; EC 2.1.1.132): Gferi_RS24255 (WP_069980695.1, 206 aa)
  precorrin-6B + 2 S-adenosyl-L-methionine = precorrin-8X + 2 S-adenosyl-L-homocysteine + CO2 + 3 H(+)
- CobH, Precorrin-8X methylmutase CbiC/CobH (COG2082; EC 5.4.99.61): Gferi_RS24240 (WP_069980692.1, 205 aa)
  precorrin-8X + 3 H(+) = hydrogenobyrinate
- CobB, Cobyrinic acid a,c-diamide synthase (COG1797; EC 6.3.5.9;EC6.3.5.11): Gferi_RS24210 (WP_069980686.1, 469 aa)
  hydrogenobyrinate + 2 L-glutamine + 2 ATP + 2 H2O = hydrogenobyrinate a,c-diamide + 2 L-glutamate + 2 ADP + 2 phosphate + 2 H(+); cob(II)yrinate + 2 L-glutamine + 2 ATP + 2 H2O = cob(II)yrinate a,c diamide + 2 L-glutamate + 2 ADP + 2 phosphate + 2 H(+)
- CobT2, Cobalamin biosynthesis cobaltochelatase CobT subunit (COG4547; EC 6.6.1.2): Gferi_RS28665 (WP_069976398.1, 646 aa)
  hydrogenobyrinate a,c-diamide + Co(2+) + ATP + H2O = cob(II)yrinate a,c diamide + ADP + phosphate + 5 H(+)
- BtuR, ATP:corrinoid adenosyltransferase (COG2109; EC 2.5.1.17): Gferi_RS16455 (WP_069978393.1, 174 aa), Gferi_RS24195 (WP_069980683.1, 180 aa)
  (1) 2 cob(II)alamin + reduced [electron-transfer flavoprotein] + 2 ATP = 2 adenosylcob(III)alamin + 2 triphosphate + oxidized [electron-transfer flavoprotein] + 3 H(+). (2) 2 cob(II)yrinate a,c diamide + reduced [electron-transfer flavoprotein] + 2 ATP = 2 adenosylcob(III)yrinate a,c-diamide + 2 triphosphate + oxidized [electron-transfer flavoprotein] + 3 H(+)
- PduO, Cob(II)alamin adenosyltransferase (COG2096; EC 2.5.1.17): Gferi_RS02090 (WP_069974062.1, 179 aa), Gferi_RS18345 (WP_069979055.1, 329 aa), Gferi_RS26080 (WP_069981029.1, 329 aa)
  (1) 2 cob(II)alamin + reduced [electron-transfer flavoprotein] + 2 ATP = 2 adenosylcob(III)alamin + 2 triphosphate + oxidized [electron-transfer flavoprotein] + 3 H(+). (2) 2 cob(II)yrinate a,c diamide + reduced [electron-transfer flavoprotein] + 2 ATP = 2 adenosylcob(III)yrinate a,c-diamide + 2 triphosphate + oxidized [electron-transfer flavoprotein] + 3 H(+)
- CobQ, Cobyric acid synthase (COG1492; EC 6.3.5.10): Gferi_RS24215 (WP_069980687.1, 509 aa)
  adenosylcob(III)yrinate a,c-diamide + 4 L-glutamine + 4 ATP + 4 H2O = adenosylcob(III)yrate + 4 L-glutamate + 4 ADP + 4 phosphate + 4 H(+)
- CbiB, Cobalamin biosynthesis protein CobD/CbiB (COG1270; EC 6.3.1.10): Gferi_RS24220 (WP_069980688.1, 320 aa)
  (1) (R)-1-aminopropan-2-yl phosphate + adenosylcob(III)yrate + ATP = adenosylcob(III)inamide phosphate + ADP + phosphate + H(+). (2) (R)-1-aminopropan-2-ol + adenosylcob(III)yrate + ATP = adenosylcob(III)inamide + ADP + phosphate + H(+)
- CobU, Adenosyl cobinamide kinase/adenosyl cobinamide phosphate guanylyltransferase (COG2087; EC 2.7.7.62;EC 2.7.1.156): Gferi_RS24190 (WP_069980682.1, 187 aa)
  adenosylcob(III)inamide phosphate + GTP + H(+) = adenosylcob(III)inamide-GDP + diphosphate; (1) adenosylcob(III)inamide + GTP = adenosylcob(III)inamide phosphate + GDP + H(+). (2) adenosylcob(III)inamide + ATP = adenosylcob(III)inamide phosphate + ADP + H(+)
- CobS, Cobalamin synthase CobS (adenosylcobinamide-GDP ribazoletransferase) (COG0368; EC 2.7.8.26): Gferi_RS24200 (WP_069980684.1, 246 aa)
  (1) alpha-ribazole + adenosylcob(III)inamide-GDP = adenosylcob(III)alamin + GMP + H(+). (2) alpha-ribazole 5'-phosphate + adenosylcob(III)inamide-GDP = adenosylcob(III)alamin 5'-phosphate + GMP + H(+)
- SirB, Sirohydrochlorin ferrochelatase (COG2138; EC 4.99.1.3): Gferi_RS19990 (WP_069979637.1, 123 aa), Gferi_RS24235 (WP_069980691.1, 123 aa)
  (1) Co-sirohydrochlorin + 2 H(+) = sirohydrochlorin + Co(2+). (2) Co-precorrin-2 + 3 H(+) = precorrin-2 + Co(2+)
- CbiG, Cobalt-precorrin 5A hydrolase (COG2073; EC 3.7.1.12): Gferi_RS24270 (WP_069980698.1, 356 aa)
  Co-precorrin-5A + H2O = Co-precorrin-5B + acetaldehyde + H(+)
- CbiD, Cobalt-precorrin-5B methyltransferase (COG1903; EC 2.1.1.195): Gferi_RS24245 (WP_069980693.1, 373 aa)
  Co-precorrin-5B + S-adenosyl-L-methionine = Co-precorrin-6A + S-adenosyl-L-homocysteine
- CobT, NaMN:DMB phosphoribosyltransferase (COG2038; EC 2.4.2.21): Gferi_RS10485 (WP_069976213.1, 348 aa), Gferi_RS15260 (WP_069977957.1, 349 aa)
  5,6-dimethylbenzimidazole + nicotinate beta-D-ribonucleotide = alpha-ribazole 5'-phosphate + nicotinate + H(+)
Not found in this genome: CobN (COG1429), CobY (COG2266), CbiK (COG4822), CbiZ (COG1865)
